1,6-anhydro-N-acetylmuramate degradation in Micromonospora citrea

Class: Amino-sugar metabolism. Proteins placed by automatic annotation (unreviewed entries).

Member: anhydro-N-acetylmuramic acid kinase (EC 2.7.1.170). Genes: anmK (GA0070606_1630, A0A1C6U8X2)
  1,6-anhydro-N-acetyl-beta-muramate + ATP + H2O = N-acetyl-D-muramate 6-phosphate + ADP + H(+) [RHEA:24952]
